# development > unspecified;DNA > synthesis/chromatin structure > retrotransposon/transposase

Organism: Chlamydomonas reinhardtii
Source: MapMan bin assignment (MapMan 3, JGI v5.5)

Genes assigned to this bin (1):
- CHLRE_13g575950v5 (uncharacterized protein)

Parent bin: development > unspecified;DNA > synthesis/chromatin structure
